Organism: Psychrobacter piechaudii. Proteins placed by automatic annotation (unreviewed entries).

Sub-pathway: protein N(6)-(lipoyl)lysine from lipoate
Step 1 of 2: lipoate--protein ligase (EC 6.3.1.20). Genes: lplA (A1232T_01893, A0A1R4GWZ1)
  L-lysyl-[lipoyl-carrier protein] + (R)-lipoate + ATP = N(6)-[(R)-lipoyl]-L-lysyl-[lipoyl-carrier protein] + AMP + diphosphate + H(+) [RHEA:49288]

Pathway: protein lipoylation via exogenous pathway (protein modification) in Psychrobacter piechaudii.
